Multi-process regulation > TOR (Target Of Rapamycin) signalling > TORC complex > phosphatidylinositol kinase component TOR
Vaccinium macrocarpon, MapMan bin assignment (PLAZA 5.0)

Identifier: 27.10.1.1
Parent bin: Multi-process regulation > TOR (Target Of Rapamycin) signalling > TORC complex

Genes assigned to this bin (1):
- vmacro01938
